Methionine biosynthesis in Pseudothauera hydrothermalis GD-2

Genome GCF_003345255.1 (Betaproteobacteria); 7 of 10 orthologous groups present.

- ThrA, Homoserine dehydrogenase (COG0460; EC 1.1.1.3): DIE29_RS09360 (WP_102041363.1, 436 aa)
  (1) L-homoserine + NAD(+) = L-aspartate 4-semialdehyde + NADH + H(+). (2) L-homoserine + NADP(+) = L-aspartate 4-semialdehyde + NADPH + H(+)
- MetC, Cystathionine gamma-synthase (COG0626; EC 2.5.1.48): DIE29_RS08695 (WP_114650291.1, 382 aa), DIE29_RS10170 (WP_102041204.1, 389 aa)
  O-succinyl-L-homoserine + L-cysteine = L,L-cystathionine + succinate + H(+)
- MET2, Homoserine O-acetyltransferase (COG2021; EC 2.3.1.31): DIE29_RS14400 (WP_102042989.1, 377 aa)
  L-homoserine + acetyl-CoA = O-acetyl-L-homoserine + CoA
- MET17, O-acetylhomoserine sulfhydrylase (COG2873; EC 2.5.1.49): DIE29_RS00640 (WP_102040562.1, 428 aa), DIE29_RS06990 (WP_114649548.1, 423 aa), DIE29_RS09770 (WP_114649776.1, 434 aa)
  O-acetyl-L-homoserine + methanethiol = L-methionine + acetate + H(+)
- MetH1, Methionine synthase I (cobalamin-dependent), methyltransferase domain (COG0646; EC 2.1.1.13): DIE29_RS14230 (WP_114650194.1, 1229 aa)
  (6S)-5-methyl-5,6,7,8-tetrahydrofolate + L-homocysteine = (6S)-5,6,7,8-tetrahydrofolate + L-methionine
- MetH2, Methionine synthase I, cobalamin-binding domain (COG1410; EC 2.1.1.13): DIE29_RS14230 (WP_114650194.1, 1229 aa)
  (6S)-5-methyl-5,6,7,8-tetrahydrofolate + L-homocysteine = (6S)-5,6,7,8-tetrahydrofolate + L-methionine
- MetK, S-adenosylmethionine synthetase (COG0192; EC 2.5.1.6): DIE29_RS01695 (WP_114649014.1, 388 aa)
  L-methionine + ATP + H2O = S-adenosyl-L-methionine + phosphate + diphosphate
Not found in this genome: MetA (COG1897), MetE (COG0620), MetK2 (COG1812)
